Cell wall organisation > pectin > rhamnogalacturonan I > modification and degradation > glycosyltransferase (MUCI70)
Eucalyptus grandis, MapMan bin assignment (PLAZA 5.0)

Identifier: 21.3.2.2.5
Parent bin: Cell wall organisation > pectin > rhamnogalacturonan I > modification and degradation

Genes assigned to this bin (2):
- LOC104441010 (uncharacterized LOC104441010)
- LOC104448440 (uncharacterized LOC104448440)
